Pathway: Tryptophan metabolism - Bilophila wadsworthia
KEGG pathway bws00380
Organism: Bilophila wadsworthia (Prokaryotes > Bacteria > Thermodesulfobacteriota > Bilophila)
The steps and any description are KEGG's general ones. This genome's genes are matched to them by orthology.
Only part of this genome's gene assignments is listed here.
Class: Metabolism > Amino acid metabolism

Reactions
  2-Oxoadipate => Glutaryl-CoA. 2-Oxoadipate + CoA + NAD+ <=> Glutaryl-CoA + CO2 + NADH + H+ (R01933, EC 1.2.1.-). Catalysed by dihydrolipoyl dehydrogenase: WCP94_001099.
